Coenzyme metabolism > iron-sulfur cluster assembly machinery > mitochondrial ISC system > assembly phase > adrenodoxin
Oryza sativa Kitaake, MapMan bin assignment (PLAZA 5.0)

Identifier: 7.11.2.1.5
Parent bin: Coenzyme metabolism > iron-sulfur cluster assembly machinery > mitochondrial ISC system > assembly phase

Genes assigned to this bin (2):
- OsKitaake07g007500
- OsKitaake09g113300
